Molybdopterin biosynthesis in Salicibibacter kimchii

Class: Cofactor biosynthesis. Proteins placed by automatic annotation (unreviewed entries).

Member: molybdopterin molybdotransferase (EC 2.10.1.1). Genes: DT065_13620 (A0A345C156)
  adenylyl-molybdopterin + molybdate = Mo-molybdopterin + AMP + H(+) [RHEA:35047]
Member: GTP 3',8-cyclase (EC 4.1.99.22). Genes: moaA (DT065_13610, A0A345C154)
  GTP + AH2 + S-adenosyl-L-methionine = (8S)-3',8-cyclo-7,8-dihydroguanosine 5'-triphosphate + 5'-deoxyadenosine + L-methionine + A + H(+) [RHEA:49576]
Member: cyclic pyranopterin monophosphate synthase (EC 4.6.1.17). Genes: moaC (DT065_13595, A0A345C151)
  (8S)-3',8-cyclo-7,8-dihydroguanosine 5'-triphosphate = cyclic pyranopterin phosphate + diphosphate [RHEA:49580]
Other members. Genes: DT065_13605 (A0A345C153), moaD (DT065_13635, A0A345C159)
